One subsystem of Ppolonicum (Penicillium-GEMs), a genome-scale metabolic model of Penicillium polonicum: 3 reactions and 1 gene.
The model file names no subsystems; reactions are grouped by the subsystem or pathway that their identifiers have in BiGG, VMH, KEGG or MetaCyc, so a group may be only a fragment of its pathway.

reaction | equation | compartment | EC | gene rule | PMID
no name ENZRXN-22144 | 2 a sulfurated + a [glycine-cleavage complex H protein] N6-octanoyl-L-lysine + 2 a reduced [2Fe-2S] ferredoxin + 2 S-adenosyl-L-methionine -> 2 an unsulfurated + 2 5'-deoxyadenosine + a [glycine-cleavage complex H protein] N6-lipoyl-L-lysine + 2 an oxidized [2Fe-2S] ferredoxin + 2 L-methionine | CCO-CYTOSOL | - | PENSP4T00000010736 | -
no name ENZRXN-22145 | a [pyruvate dehydrogenase E2 protein] N6-octanoyl-L-lysine + 2 S-adenosyl-L-methionine + 2 a reduced [2Fe-2S] ferredoxin + 2 a sulfurated -> a [pyruvate dehydrogenase E2 protein] N6-lipoyl-L-lysine + 2 L-methionine + 2 an oxidized [2Fe-2S] ferredoxin + 2 5'-deoxyadenosine + 2 an unsulfurated | CCO-CYTOSOL | - | PENSP4T00000010736 | -
no name ENZRXN-22146 | 2 a reduced [2Fe-2S] ferredoxin + a [2-oxoglutarate-dehydrogenase E2 protein] N6-octanoyl-L-lysine + 2 a sulfurated + 2 S-adenosyl-L-methionine -> 2 L-methionine + 2 an oxidized [2Fe-2S] ferredoxin + 2 5'-deoxyadenosine + a [2-oxoglutarate dehydrogenase E2 protein] N6-lipoyl-L-lysine + 2 an unsulfurated | CCO-CYTOSOL | - | PENSP4T00000010736 | -

Subsystem: lipoate biosynthesis and incorporation (yeast)